# Oxidative phosphorylation - Mycoplasmopsis californica ST-6
KEGG pathway mcr00190
Organism: Mycoplasmopsis californica ST-6 (Prokaryotes > Bacteria > Mycoplasmatota > Mycoplasmopsis)
Projected from a reference pathway through KEGG orthologs, so not all of it need apply to this organism.
Class: Metabolism > Energy metabolism

[Genes]
* atpA (MCFN_02285): F0F1 ATP synthase subunit alpha [K02111; EC 7.1.2.2, 7.2.2.1]
* atpA-2 (MCFN_00975): ATP F0F1 synthase subunit alpha [K02111; EC 7.1.2.2, 7.2.2.1]
* atpD (MCFN_02275): F0F1 ATP synthase subunit beta [K02112; EC 7.1.2.2, 7.2.2.1]
* atpD-2 (MCFN_00970): ATP synthase F0F1 subunit beta [K02112; EC 7.1.2.2, 7.2.2.1]
* atpG (MCFN_02280): F0F1 ATP synthase subunit gamma [K02115]
* atpH (MCFN_02290): ATP synthase F1 subunit delta [K02113]
* atpC (MCFN_02270): ATP synthase F1 subunit epsilon [K02114]
* atpB (MCFN_02305): F0F1 ATP synthase subunit A [K02108]
* atpF (MCFN_02295): ATP synthase F0 subunit B [K02109]
* atpE (MCFN_02300): F0F1 ATP synthase subunit C [K02110]
* ppa (MCFN_00110): inorganic pyrophosphatase [K01507; EC 3.6.1.1]

[Modules complete in this genome]
* F-type ATPase, prokaryotes and chloroplasts (M00157)
